MapMan bin: Protein homeostasis > protein repair
Species: Arabidopsis thaliana
Database: MapMan bin assignment (MapMan store resource 532)
Identifier: 19.6
Parent bin: Protein homeostasis
Child terms with annotated genes: Protein homeostasis > protein repair > protein-L-isoaspartate methyltransferase (2)

Protein homeostasis > protein repair > protein-L-isoaspartate methyltransferase (2):
- PIMT1 (protein-l-isoaspartate methyltransferase 1)
- PIMT2 (protein-l-isoaspartate methyltransferase 2)
